Protein homeostasis > ubiquitin-proteasome system > ubiquitin-fold protein conjugation > Cullin-based ubiquitylation complexes > CUL3-BTB E3 ubiquitin ligase complexes > BTB/POZ substrate adaptor activities > substate adaptor (FBL)
Arabidopsis thaliana, MapMan bin assignment (PLAZA 5.0)

Identifier: 19.2.2.8.2.2.3
Parent bin: Protein homeostasis > ubiquitin-proteasome system > ubiquitin-fold protein conjugation > Cullin-based ubiquitylation complexes > CUL3-BTB E3 ubiquitin ligase complexes > BTB/POZ substrate adaptor activities

Genes assigned to this bin (1):
- AT2G36370 (ubiquitin-protein ligase)
